Organism: Photobacterium proteolyticum. Proteins placed by automatic annotation (unreviewed entries).

Sub-pathway: formate from pyruvate
Step 1 of 1: formate C-acetyltransferase (EC 2.3.1.54). Genes: BIT28_24385 (A0A1Q9GCQ2), BIT28_00090 (A0A1Q9GTE8)
  formate + acetyl-CoA = pyruvate + CoA [RHEA:11844]

Pathway: pyruvate fermentation (fermentation) in Photobacterium proteolyticum.
